A KEGG organism pathway
Organism: Parvularcula bermudensis (Prokaryotes > Bacteria > Alphaproteobacteria > Parvularcula)
Derived from the reference map by orthology, which does not show that the pathway is active here.
Only part of this genome's gene assignments is listed here.

Reaction sequence 1
1) L-Glutamate => L-Glutamyl 5-phosphate. ATP + L-Glutamate <=> ADP + L-Glutamyl 5-phosphate (R00239, EC 2.7.2.11). Catalysed by glutamate 5-kinase: PB2503_03812.
2) L-Glutamyl 5-phosphate => L-Glutamate 5-semialdehyde. L-Glutamate 5-semialdehyde + Orthophosphate + NADP+ <=> L-Glutamyl 5-phosphate + NADPH + H+ (R03313, EC 1.2.1.41). Catalysed by glutamate-5-semialdehyde dehydrogenase: PB2503_03807.
3) L-Glutamate 5-semialdehyde <=> (S)-1-Pyrroline-5-carboxylate. L-Glutamate 5-semialdehyde <=> (S)-1-Pyrroline-5-carboxylate + H2O (R03314). Non-enzymatic.
4) (S)-1-Pyrroline-5-carboxylate <=> L-Proline. L-Proline + NADP+ <=> (S)-1-Pyrroline-5-carboxylate + NADPH + H+ (R01251, EC 1.5.1.2). Catalysed by pyrroline-5-carboxylate reductase: PB2503_08724.

Reaction sequence 2
1) L-Proline => (S)-1-Pyrroline-5-carboxylate. L-Proline + Quinone <=> (S)-1-Pyrroline-5-carboxylate + Hydroquinone (R01253, EC 1.5.5.2). Catalysed by RHH-type transcriptional regulator, proline utilization regulon repressor / proline dehydrogenase / delta 1-pyrroline-5-carboxylate dehydrogenase: PB2503_04772.
2) (S)-1-Pyrroline-5-carboxylate <=> L-Glutamate 5-semialdehyde. L-Glutamate 5-semialdehyde <=> (S)-1-Pyrroline-5-carboxylate + H2O (R03314). Non-enzymatic.
3) L-Glutamate 5-semialdehyde => L-Glutamate. L-Glutamate 5-semialdehyde + NADP+ + H2O <=> L-Glutamate + NADPH + H+ (R13148, EC 1.2.1.88). Catalysed by RHH-type transcriptional regulator, proline utilization regulon repressor / proline dehydrogenase / delta 1-pyrroline-5-carboxylate dehydrogenase: PB2503_04772.

Reaction sequence 3 (genes listed for only part of it)
1) L-Arginine => Agmatine. Reaction R00566.
2) Agmatine => Putrescine. Reaction R01157.
3) New starting compound: S-Adenosyl-L-methionine => S-Adenosylmethioninamine. S-Adenosyl-L-methionine + H+ <=> S-Adenosylmethioninamine + CO2 (R00178, EC 4.1.1.50). Catalysed by S-adenosylmethionine decarboxylase: PB2503_08179.
4) S-Adenosylmethioninamine + Putrescine => Spermidine. S-Adenosylmethioninamine + Putrescine <=> 5'-Methylthioadenosine + Spermidine (R01920, EC 2.5.1.16). Catalysed by spermidine synthase: PB2503_08184.

Further reactions
- L-Arginine => N2-Succinyl-L-arginine. Succinyl-CoA + L-Arginine <=> CoA + N2-Succinyl-L-arginine (R00832, EC 2.3.1.109). Catalysed by arginine N-succinyltransferase: PB2503_01432.
- N-Acetylputrescine => N4-Acetylaminobutanal. N-Acetylputrescine + H2O + Oxygen <=> N4-Acetylaminobutanal + Ammonia + Hydrogen peroxide (R04025, EC 1.4.3.4). Catalysed by monoamine oxidase: PB2503_05507.
- (S)-1-Pyrroline-5-carboxylate <=> L-Proline. L-Proline + NAD+ <=> (S)-1-Pyrroline-5-carboxylate + NADH + H+ (R01248, EC 1.5.1.2). Catalysed by pyrroline-5-carboxylate reductase: PB2503_08724.
- L-Ornithine => Putrescine. L-Ornithine <=> Putrescine + CO2 (R00670, EC 4.1.1.17). Catalysed by ornithine decarboxylase: PB2503_08174.
- Agmatine => N-Carbamoylputrescine. Agmatine + H2O <=> N-Carbamoylputrescine + Ammonia (R01416, EC 3.5.3.12). Catalysed by agmatine deiminase: PB2503_04892.
- N-Carbamoylputrescine => Putrescine. N-Carbamoylputrescine + H2O <=> Putrescine + CO2 + Ammonia (R01152, EC 3.5.1.53). Catalysed by N-carbamoylputrescine amidase: PB2503_04887.
- L-Glutamate 5-semialdehyde => L-Glutamate. L-Glutamate 5-semialdehyde + NAD+ + H2O <=> L-Glutamate + NADH + H+ (R00245, EC 1.2.1.88). Catalysed by RHH-type transcriptional regulator, proline utilization regulon repressor / proline dehydrogenase / delta 1-pyrroline-5-carboxylate dehydrogenase: PB2503_04772.
- (S)-1-Pyrroline-5-carboxylate => L-Glutamate. (S)-1-Pyrroline-5-carboxylate + NAD+ + 2 H2O <=> L-Glutamate + NADH + H+ (R00707, EC 1.2.1.88). Catalysed by RHH-type transcriptional regulator, proline utilization regulon repressor / proline dehydrogenase / delta 1-pyrroline-5-carboxylate dehydrogenase: PB2503_04772.
- L-1-Pyrroline-3-hydroxy-5-carboxylate => Hydroxyproline. Hydroxyproline + NAD+ <=> L-1-Pyrroline-3-hydroxy-5-carboxylate + NADH + H+ (R03291, EC 1.5.1.2). Catalysed by pyrroline-5-carboxylate reductase: PB2503_08724.
- L-1-Pyrroline-3-hydroxy-5-carboxylate => Hydroxyproline. Hydroxyproline + NADP+ <=> L-1-Pyrroline-3-hydroxy-5-carboxylate + NADPH + H+ (R03293, EC 1.5.1.2). Catalysed by pyrroline-5-carboxylate reductase: PB2503_08724.
- L-4-Hydroxyglutamate semialdehyde => L-erythro-4-Hydroxyglutamate. L-erythro-4-Hydroxyglutamate + NADH + H+ <=> L-4-Hydroxyglutamate semialdehyde + NAD+ + H2O (R05051, EC 1.2.1.88). Catalysed by RHH-type transcriptional regulator, proline utilization regulon repressor / proline dehydrogenase / delta 1-pyrroline-5-carboxylate dehydrogenase: PB2503_04772.
- L-erythro-4-Hydroxyglutamate => (4R)-4-Hydroxy-2-oxoglutarate. L-erythro-4-Hydroxyglutamate + 2-Oxoglutarate <=> (4R)-4-Hydroxy-2-oxoglutarate + L-Glutamate (R05052, EC 2.6.1.1). Catalysed by aspartate aminotransferase: PB2503_00807.
- L-1-Pyrroline-3-hydroxy-5-carboxylate => L-erythro-4-Hydroxyglutamate. L-1-Pyrroline-3-hydroxy-5-carboxylate + NAD+ + 2 H2O <=> L-erythro-4-Hydroxyglutamate + NADH + H+ (R04444, EC 1.2.1.88). Catalysed by RHH-type transcriptional regulator, proline utilization regulon repressor / proline dehydrogenase / delta 1-pyrroline-5-carboxylate dehydrogenase: PB2503_04772.
- L-1-Pyrroline-3-hydroxy-5-carboxylate => L-erythro-4-Hydroxyglutamate. L-1-Pyrroline-3-hydroxy-5-carboxylate + NADP+ + 2 H2O <=> L-erythro-4-Hydroxyglutamate + NADPH + H+ (R04445, EC 1.2.1.88). Catalysed by RHH-type transcriptional regulator, proline utilization regulon repressor / proline dehydrogenase / delta 1-pyrroline-5-carboxylate dehydrogenase: PB2503_04772.
- Peptide => L-Proline. Peptide + H2O <=> L-Proline + Peptide (R00135, EC 3.4.11.5). Catalysed by proline iminopeptidase: PB2503_00987.

The pathway described above: Arginine and proline metabolism - Parvularcula bermudensis
KEGG pathway pbr00330
Class: Metabolism > Amino acid metabolism

Modules complete in this genome
- Proline biosynthesis, glutamate => proline (M00015)
- Proline degradation, proline => glutamate (M00970)
